7-cyano-7-deazaguanine biosynthesis in Erwinia typographi

Class: Purine metabolism. Proteins placed by automatic annotation (unreviewed entries).

Member: 6-carboxytetrahydropterin synthase (EC 4.1.2.50). Genes: NG99_11560 (A0A0A3Z6A9)
  7,8-dihydroneopterin 3'-triphosphate + H2O = 6-carboxy-5,6,7,8-tetrahydropterin + triphosphate + acetaldehyde + 2 H(+) [RHEA:27966]
Member: 7-carboxy-7-deazaguanine synthase (EC 4.3.99.3). Genes: queE (NG99_11550, A0A0A3Z6Y9)
  6-carboxy-5,6,7,8-tetrahydropterin + H(+) = 7-carboxy-7-carbaguanine + NH4(+) [RHEA:27974]
Member: 7-cyano-7-deazaguanine synthase (EC 6.3.4.20). Genes: queC (NG99_06480, A0A0A3Z7V4)
  7-carboxy-7-carbaguanine + NH4(+) + 2 ATP = 7-cyano-7-carbaguanine + 2 AMP + 2 diphosphate + 2 H(+) [RHEA:27982]
